Pathway: Nitrogen metabolism - Halobaculum sp. CBA1158
KEGG pathway hacb00910
Organism: Halobaculum sp. CBA1158 (Prokaryotes > Archaea > Methanobacteriota > Halobaculum)
Projected from a reference pathway through KEGG orthologs, so not all of it need apply to this organism.
Class: Metabolism > Energy metabolism

## Assimilatory nitrate reduction, nitrate => ammonia (module M00531, partly present)
Step 1: Nitrate <=> Nitrite. Nitrite + Acceptor + H2O <=> Nitrate + Reduced acceptor (R00798, EC 1.7.99.-). Catalysed by nitrate reductase / nitrite oxidoreductase, alpha subunit: Hbl1158_16115; nitrate reductase / nitrite oxidoreductase, beta subunit: Hbl1158_16120.
Step 2: Nitrite => Ammonia. Ammonia + 2 H2O + 6 Oxidized ferredoxin <=> Nitrite + 6 Reduced ferredoxin + 6 H+ (R00790, EC 1.7.7.1). Catalysed by ferredoxin-nitrite reductase: Hbl1158_13210.

## Further reactions
- Nitrite => Nitric oxide. Nitric oxide + H2O + Ferricytochrome c <=> Nitrite + Ferrocytochrome c + H+ (R00783, EC 1.7.2.1). Catalysed by nitrite reductase (NO-forming): nirK (Hbl1158_14980).
- Nitrite => Nitric oxide. Nitric oxide + H2O + Oxidized azurin <=> Nitrite + Reduced azurin + H+ (R00785, EC 1.7.2.1). Catalysed by nitrite reductase (NO-forming): nirK.
- Nitric oxide => Nitrous oxide. 2 Nitric oxide + 2 Ferrocytochrome c + 2 H+ <=> Nitrous oxide + 2 Ferricytochrome c + H2O (R00294, EC 1.7.2.5). Catalysed by nitric oxide reductase subunit B: Hbl1158_14975.
- Nitrate => Nitrite. Nitrate + Hydroquinone <=> Nitrite + Quinone + H2O (R09497, EC 1.7.5.1). Catalysed by nitrate reductase / nitrite oxidoreductase, alpha subunit: Hbl1158_16115; nitrate reductase / nitrite oxidoreductase, beta subunit: Hbl1158_16120.
- Ammonia => L-Glutamine. ATP + L-Glutamate + Ammonia <=> ADP + Orthophosphate + L-Glutamine (R00253, EC 6.3.1.2). Catalysed by glutamine synthetase: glnA (Hbl1158_01995).
- L-Glutamine => L-Glutamate. 2 L-Glutamate + 2 Oxidized ferredoxin <=> L-Glutamine + 2-Oxoglutarate + 2 Reduced ferredoxin + 2 H+ (R00021, EC 1.4.7.1). Catalysed by glutamate synthase (ferredoxin): gltB (Hbl1158_06740).
- L-Glutamate <=> Ammonia. L-Glutamate + NAD+ + H2O <=> 2-Oxoglutarate + Ammonia + NADH + H+ (R00243, EC 1.4.1.3). Catalysed by glutamate dehydrogenase (NAD(P)+): Hbl1158_11765, Hbl1158_11770.
- L-Glutamate <=> Ammonia. L-Glutamate + NADP+ + H2O <=> 2-Oxoglutarate + Ammonia + NADPH + H+ (R00248, EC 1.4.1.3). Catalysed by glutamate dehydrogenase (NAD(P)+): Hbl1158_11765, Hbl1158_11770.
- CO2 => HCO3-. HCO3- + H+ <=> CO2 + H2O (R10092, EC 4.2.1.1). Catalysed by carbonic anhydrase: Hbl1158_10745, Hbl1158_12510.
